Phytohormone action > gibberellin
Saccharum spontaneum, MapMan bin assignment (PLAZA 5.0)

Identifier: 11.6
Parent bin: Phytohormone action
Child terms with annotated genes: Phytohormone action > gibberellin > biosynthesis (33); Phytohormone action > gibberellin > perception and signal transduction (15); Phytohormone action > gibberellin > modification and degradation (36); Phytohormone action > gibberellin > transport (1)

Phytohormone action > gibberellin > biosynthesis (33):
- Sspon.01G0007800-1A
- Sspon.01G0017910-1A
- Sspon.01G0017910-2B
- Sspon.01G0017910-3D
- Sspon.01G0033520-1A
- Sspon.01G0033520-1P
- Sspon.01G0033520-1T
- Sspon.01G0033520-2D
- Sspon.02G0023830-1A
- Sspon.02G0023830-2C
- Sspon.02G0023830-3D
- Sspon.03G0001880-1A
- Sspon.03G0001880-1P
- Sspon.03G0001880-2B
- Sspon.03G0001880-3D
- Sspon.03G0036460-1B
- Sspon.03G0036460-2C
- Sspon.05G0002480-1A
- Sspon.05G0002480-1P
- Sspon.05G0002480-2C
- Sspon.05G0002480-3D
- Sspon.05G0030980-1P
- Sspon.07G0011740-1A
- Sspon.08G0007070-1A
- Sspon.08G0007070-2B
- Sspon.08G0007070-4D
- Sspon.08G0007080-1A
- Sspon.08G0007080-2C
- Sspon.08G0007150-1A
- Sspon.08G0024270-1B
- Sspon.08G0024270-2D
- Sspon.08G0026460-1C
- Sspon.08G0028980-1D

Phytohormone action > gibberellin > perception and signal transduction (15):
- Sspon.07G0008210-1T
- Sspon.03G0010300-2B
- Sspon.07G0008210-3D
- Sspon.04G0009660-3D
- Sspon.01G0010180-2C
- Sspon.04G0009660-2B
- Sspon.01G0046970-2C
- Sspon.07G0008210-1A
- Sspon.07G0008210-2C
- Sspon.03G0010300-3D
- Sspon.01G0046970-1P
- Sspon.01G0010180-1A
- Sspon.04G0009660-1A
- Sspon.01G0046970-1B
- Sspon.03G0010300-1A

Phytohormone action > gibberellin > modification and degradation (36):
Sspon.01G0008910-1A, Sspon.01G0008910-2D, Sspon.02G0039800-1B, Sspon.02G0039800-2D, Sspon.02G0046460-1C, Sspon.02G0046460-2D, Sspon.02G0050540-1C, Sspon.03G0006160-1A, Sspon.03G0006160-1P, Sspon.03G0006160-2C, Sspon.03G0006160-3D, Sspon.03G0014860-1A, Sspon.03G0014860-1P, Sspon.03G0014860-2B, Sspon.03G0023810-1A, Sspon.03G0023810-2B, Sspon.03G0023810-3C, Sspon.05G0017680-1A, Sspon.05G0017680-2B, Sspon.05G0020960-1A, Sspon.05G0020960-2B, Sspon.05G0020970-1A, Sspon.05G0020970-2B, Sspon.06G0004480-1A, Sspon.06G0004480-2B,
Sspon.06G0004480-4D, Sspon.07G0002290-1A, Sspon.07G0002290-2B, Sspon.07G0002290-3C, Sspon.07G0002290-4D, Sspon.07G0005500-1A, Sspon.07G0005500-1T, Sspon.07G0011020-2B, Sspon.07G0011020-3D, Sspon.07G0022700-1B, Sspon.07G0022700-2C

Phytohormone action > gibberellin > transport (1):
Sspon.08G0010370-1A
